Organism: Mitsuokella jalaludinii. Proteins placed by automatic annotation (unreviewed entries).

Sub-pathway: lipid IV(A) from (3R)-3-hydroxytetradecanoyl-[acyl-carrier-protein] and UDP-N-acetyl-alpha-D-glucosamine
Step 1 of 6: acyl-[acyl-carrier-protein]--UDP-N-acetylglucosamine O-acyltransferase (EC 2.3.1.129). Genes: lpxA (ERS852385_01080, A0A173YUY1)
  a (3R)-hydroxyacyl-[ACP] + UDP-N-acetyl-alpha-D-glucosamine = a UDP-3-O-[(3R)-3-hydroxyacyl]-N-acetyl-alpha-D-glucosamine + holo-[ACP] [RHEA:67812]
Step 2 of 6: UDP-3-O-acyl-N-acetylglucosamine deacetylase (EC 3.5.1.108). Genes: lpxC (ERS852385_01082, A0A173YX42)
  a UDP-3-O-[(3R)-3-hydroxyacyl]-N-acetyl-alpha-D-glucosamine + H2O = a UDP-3-O-[(3R)-3-hydroxyacyl]-alpha-D-glucosamine + acetate [RHEA:67816]
Step 6 of 6: tetraacyldisaccharide 4'-kinase (EC 2.7.1.130). Genes: waaA (ERS852385_01076, A0A173YW87)
  a lipid A disaccharide + ATP = a lipid IVA + ADP + H(+) [RHEA:67840]

Pathway: lipid IV(A) biosynthesis (glycolipid biosynthesis) in Mitsuokella jalaludinii.
